A KEGG organism pathway
Organism: Rhinichthys klamathensis goyatoka (western speckled dace) (Eukaryotes > Animals > Fishes > Cypriniformes)
The steps and any description are KEGG's general ones. This genome's genes are matched to them by orthology.

[Reactions]
Malonyl-[acp] methyl ester => 3-Ketoglutaryl-[acp] methyl ester. Malonyl-[acp] methyl ester + Malonyl-[acyl-carrier protein] <=> 3-Ketoglutaryl-[acp] methyl ester + CO2 + Acyl-carrier protein (R10115, EC 2.3.1.179). Catalysed by 3-oxoacyl-[acyl-carrier-protein] synthase II: oxsm (130078539).
Glutaryl-[acp] methyl ester => 3-Ketopimeloyl-[acp] methyl ester. Glutaryl-[acp] methyl ester + Malonyl-[acyl-carrier protein] <=> 3-Ketopimeloyl-[acp] methyl ester + CO2 + Acyl-carrier protein (R10119, EC 2.3.1.179). Catalysed by 3-oxoacyl-[acyl-carrier-protein] synthase II: oxsm.
Biocytin => L-Lysine + Biotin. Biocytin + H2O <=> Biotin + L-Lysine (R01077, EC 3.5.1.12). Catalysed by biotinidase: btd (130078432).

Name of this pathway: Biotin metabolism - Rhinichthys klamathensis goyatoka (western speckled dace)
KEGG pathway rkg00780
Class: Metabolism > Metabolism of cofactors and vitamins
